Mureine biosynthesis in Wielerella bovis 08LB461

Genome GCF_022354425.1 (Betaproteobacteria); 11 of 11 orthologous groups present.

- MurA, UDP-N-acetylglucosamine enolpyruvyl transferase (COG0766; EC 2.5.1.7): MIS33_RS10780 (WP_249446838.1, 420 aa)
- MurB, UDP-N-acetylmuramate dehydrogenase (COG0812; 1.3.1.98): MIS33_RS09215 (WP_249446591.1, 343 aa)
- MurC, UDP-N-acetylmuramate-alanine ligase (COG0773; EC 6.3.2.8): MIS33_RS06970 (WP_249451408.1, 469 aa), MIS33_RS11505 (WP_249442636.1, 453 aa)
- MurD, UDP-N-acetylmuramoylalanine-D-glutamate ligase (COG0771; EC 6.3.2.9): MIS33_RS04905 (WP_249446460.1, 443 aa)
- MurE, UDP-N-acetylmuramyl tripeptide synthase (COG0769; EC 6.3.2.13): MIS33_RS08840 (WP_249447424.1, 508 aa)
- MurF, UDP-N-acetylmuramyl pentapeptide synthase (COG0770; EC 6.3.2.10): MIS33_RS08775 (WP_249447432.1, 451 aa)
- Rfe, UDP-N-acetylmuramyl pentapeptide phosphotransferase/UDP-N-acetylglucosamine-1-phosphate transferase (COG0472; EC 2.7.8.13): MIS33_RS08770 (WP_249447433.1, 361 aa)
- MurG, UDP-N-acetylglucosamine:LPS N-acetylglucosamine transferase (COG0707; EC 2.4.1.227): MIS33_RS03560 (WP_249447343.1, 358 aa)
- MurI, Glutamate racemase (COG0796; EC 5.1.1.3): MIS33_RS07080 (WP_249447615.1, 267 aa)
- DdlA, D-alanine-D-alanine ligase (COG1181; EC 6.3.2.4): MIS33_RS06965 (WP_249447630.1, 306 aa)
- Alr, Alanine racemase (COG0787; EC 5.1.1.1): MIS33_RS00305 (WP_249446968.1, 352 aa), MIS33_RS01975 (WP_249447138.1, 411 aa)
